# Protein homeostasis > ubiquitin-proteasome system > 26S proteasome > 20S core particle > beta-type components > component beta type-6

Organism: Salvia bowleyana
Source: MapMan bin assignment (PLAZA 5.0)

Genes assigned to this bin (2):
- SalBow5G2585
- SalBow5G5391

Identifier: 19.2.5.1.2.6
Parent bin: Protein homeostasis > ubiquitin-proteasome system > 26S proteasome > 20S core particle > beta-type components
